Nucleotide Salvage Pathway in Lactobacillus aquaticus DSM 21051
Subsystem of EMBL GEMs Lactobacillus aquaticus DSM 21051, a genome-scale metabolic model of Lactobacillus aquaticus DSM 21051. It holds 66 reactions and 36 genes.
The model file names no subsystems; reactions are grouped by the subsystem or pathway that their identifiers have in BiGG, VMH, KEGG or MetaCyc, so a group may be only a fragment of its pathway.

1. Adenylate kinase, EC 2.7.4.3
   AMP + ATP <=> 2 ADP  (cytosol)
   Genes: WP_057876985.1

2. Adentylate kinase (GTP), EC 2.7.4.4
   AMP + GTP <=> ADP + GDP  (cytosol)
   Genes: WP_057876565.1

3. ADPribose diphosphatase, EC 3.6.1.13
   ADPribose + H2O => AMP + 2 H+ + Alpha-D-Ribose 5-phosphate  (cytosol)
   Genes: WP_057875833.1 or WP_057876806.1 or WP_083488295.1

4. ATP amine hydrolysis (spontaneous), EC 3.5.4.18
   ATP + H+ + H2O => ITP + Ammonium  (cytosol)
   Genes: none (spontaneous)

5. Adentylate kinase (ITP)
   AMP + ITP <=> ADP + IDP  (cytosol)

6. Nucleoside-triphosphatase (ITP), EC 3.6.1.5
   H2O + ITP => H+ + IDP + Phosphate  (cytosol)
   Genes: WP_057875877.1

7. Nucleoside triphosphate pyrophosphorylase (itp), EC 3.6.1.8
   H2O + ITP => H+ + IMP + Diphosphate  (cytosol)
   Genes: WP_057876233.1

8. 5'-nucleotidase (IMP), EC 3.1.3.5
   H2O + IMP => Inosine + Phosphate  (cytosol)
   Genes: WP_057876453.1

9. Inosine hydrolase, EC 3.2.2.8
   H2O + Inosine => Hypoxanthine + D-Ribose  (cytosol)
   Genes: WP_057875641.1 or WP_057875981.1

10. Hypoxanthine phosphoribosyltransferase (Hypoxanthine), EC 2.4.2.8
   Hypoxanthine + 5-Phospho-alpha-D-ribose 1-diphosphate => IMP + Diphosphate  (cytosol)
   Genes: WP_057876061.1

11. Cytosine deaminase, EC 3.5.4.1
   Cytosine + H+ + H2O => Ammonium + Uracil  (cytosol)
   Genes: WP_057876850.1

12. Uracil phosphoribosyltransferase, EC 2.4.2.9
   5-Phospho-alpha-D-ribose 1-diphosphate + Uracil => Diphosphate + UMP  (cytosol)
   Genes: WP_057874989.1 or WP_057875117.1

13. 5'-nucleotidase (UMP), EC 3.1.3.5
   H2O + UMP => Phosphate + Uridine  (cytosol)
   Genes: WP_057876453.1

14. Uridine kinase  ATPUridine, EC 2.7.1.48
   ATP + Uridine => ADP + H+ + UMP  (cytosol)
   Genes: WP_057875785.1

15. UMP kinase, EC 2.7.4.4
   ATP + UMP <=> ADP + UDP  (cytosol)
   Genes: WP_057875660.1 or WP_057875731.1

16. Uridine kinase (GTP:Uridine), EC 2.7.1.48
   GTP + Uridine => GDP + H+ + UMP  (cytosol)
   Genes: WP_057875785.1

17. Cytidylate kinase (CMP), EC 2.7.4.25
   ATP + CMP <=> ADP + CDP  (cytosol)
   Genes: WP_057875660.1

18. Ribonucleoside-diphosphate reductase (CDP), EC 1.17.4.1
   CDP + Reduced thioredoxin => DCDP + H2O + Oxidized thioredoxin  (cytosol)
   Genes: WP_057875936.1 or (WP_057876361.1 and WP_057876362.1)

19. Cytidylate kinase (dCMP), EC 2.7.4.25
   ATP + DCMP <=> ADP + DCDP  (cytosol)
   Genes: WP_057875660.1

20. Deoxyadenylate kinase, EC 2.7.4.3
   ATP + DAMP <=> ADP + DADP  (cytosol)
   Genes: WP_057875653.1 or WP_057876985.1

21. GTP amine hydrolysis (spontaneous)
   GTP + H+ + H2O => Ammonium + XTP  (cytosol)
   Genes: none (spontaneous)

22. Nucleoside triphosphate pyrophosphorylase (xtp), EC 3.6.1.66
   H2O + XTP => H+ + Diphosphate + Xanthosine 5'-phosphate  (cytosol)
   Genes: WP_057876233.1

23. 5'-nucleotidase (XMP), EC 3.1.3.5
   H2O + Xanthosine 5'-phosphate => Phosphate + Xanthosine  (cytosol)
   Genes: WP_057876453.1

24. Xanthosine hydrolase, EC 3.2.2.1
   H2O + Xanthosine => D-Ribose + Xanthine  (cytosol)
   Genes: WP_057875641.1

25. Xanthine phosphoribosyltransferase, EC 2.4.2.8
   5-Phospho-alpha-D-ribose 1-diphosphate + Xanthine => Diphosphate + Xanthosine 5'-phosphate  (cytosol)
   Genes: WP_057876007.1 or WP_057876934.1

26. Nucleoside-diphosphate kinase (ATP:UDP), EC 2.7.4.6
   ATP + UDP <=> ADP + UTP  (cytosol)

27. Ribonucleoside triphosphate reductase  UTP, EC 1.17.4.2
   Reduced thioredoxin + UTP => DUTP + H2O + Oxidized thioredoxin  (cytosol)
   Genes: WP_057876297.1

28. DUTP diphosphatase, EC 3.6.1.23
   DUTP + H2O => DUMP + H+ + Diphosphate  (cytosol)
   Genes: WP_057876436.1

29. 5'-nucleotidase (dUMP), EC 3.1.3.89
   DUMP + H2O => Deoxyuridine + Phosphate  (cytosol)
   Genes: WP_057876453.1

30. Deoxyuridine kinase (ATP:Deoxyuridine), EC 2.7.1.21
   ATP + Deoxyuridine => ADP + DUMP + H+  (cytosol)
   Genes: WP_057875074.1

31. Thymidylate synthase, EC 2.1.1.45
   DUMP + 5,10-Methylenetetrahydrofolate => 7,8-Dihydrofolate + DTMP  (cytosol)
   Genes: WP_057875651.1

32. DTMP kinase, EC 2.7.4.9
   ATP + DTMP <=> ADP + DTDP  (cytosol)
   Genes: WP_057876354.1

33. Nucleoside-diphosphate kinase (ATP:dTDP), EC 2.7.4.6
   ATP + DTDP <=> ADP + DTTP  (cytosol)

34. 5'-nucleotidase (dTMP), EC 3.1.3.89
   DTMP + H2O => Phosphate + Thymidine  (cytosol)
   Genes: WP_057876453.1

35. Thymidine kinase (ATP:thymidine), EC 2.7.1.21
   ATP + Thymidine => ADP + DTMP + H+  (cytosol)
   Genes: WP_057875074.1

36. Uridylate kinase (dUMP), EC 2.7.4.9
   ATP + DUMP <=> ADP + DUDP  (cytosol)
   Genes: WP_057875660.1 or WP_057875731.1 or WP_057876354.1

37. Nicotinate-nucleotide adenylyltransferase, EC 2.7.7.18
   ATP + H+ + Nicotinate D-ribonucleotide <=> Deamino-NAD+ + Diphosphate  (cytosol)
   Genes: WP_057875987.1

38. 5'-nucleotidase (dCMP), EC 3.1.3.89
   DCMP + H2O => Deoxycytidine + Phosphate  (cytosol)
   Genes: WP_057876453.1

39. 5'-nucleotidase (CMP), EC 3.1.3.91
   CMP + H2O => Cytidine + Phosphate  (cytosol)
   Genes: WP_057876453.1

40. ATP:cytidine 5'-phosphotransferase, EC 2.7.1.48
   ATP + Cytidine => ADP + CMP + H+  (cytosol)
   Genes: WP_057875785.1

41. Cytidine kinase (GTP), EC 2.7.1.48
   Cytidine + GTP => CMP + GDP + H+  (cytosol)
   Genes: WP_057875785.1

42. 5'-nucleotidase (dAMP), EC 3.1.3.89
   DAMP + H2O => Deoxyadenosine + Phosphate  (cytosol)
   Genes: WP_057876453.1

43. Purine-nucleoside phosphorylase (Deoxyadenosine), EC 2.4.2.1
   Deoxyadenosine + Phosphate <=> 2-Deoxy-D-ribose 1-phosphate + Adenine  (cytosol)

44. Purine-nucleoside phosphorylase (Deoxyguanosine), EC 2.4.2.4
   Deoxyguanosine + Phosphate <=> 2-Deoxy-D-ribose 1-phosphate + Guanine  (cytosol)

45. Guanine deaminase, EC 3.5.4.3
   Guanine + H+ + H2O => Ammonium + Xanthine  (cytosol)
   Genes: WP_057876758.1

46. Guanine phosphoribosyltransferase, EC 2.4.2.8
   Guanine + 5-Phospho-alpha-D-ribose 1-diphosphate => GMP + Diphosphate  (cytosol)
   Genes: WP_057875376.1 or WP_057875899.1 or WP_057876061.1

47. Guanylate kinase (GMP:ATP), EC 2.7.4.8
   ATP + GMP <=> ADP + GDP  (cytosol)
   Genes: WP_057875884.1 or WP_057876565.1

48. 5'-nucleotidase (GMP), EC 3.1.3.5
   GMP + H2O => Guanosine + Phosphate  (cytosol)
   Genes: WP_057876453.1

49. Guanosine kinase, EC 2.7.1.73
   ATP + Guanosine => ADP + GMP + H+  (cytosol)

50. Adenine deaminase, EC 3.5.4.2
   Adenine + H+ + H2O => Hypoxanthine + Ammonium  (cytosol)
   Genes: WP_057876219.1

51. Adenine phosphoribosyltransferase, EC 2.4.2.8
   Adenine + 5-Phospho-alpha-D-ribose 1-diphosphate => AMP + Diphosphate  (cytosol)
   Genes: WP_057875376.1 or WP_057875899.1 or WP_057876007.1

52. 5'-nucleotidase (AMP), EC 3.1.3.5
   AMP + H2O => Adenosine + Phosphate  (cytosol)
   Genes: WP_057876453.1

53. Adenosine kinase, EC 2.7.1.74
   Adenosine + ATP => ADP + AMP + H+  (cytosol)
   Genes: WP_057876220.1

54. Nucleoside-triphosphatase (GTP), EC 3.6.5.6
   GTP + H2O => GDP + H+ + Phosphate  (cytosol)
   Genes: WP_057875877.1

55. Nucleoside-triphosphatase (CTP), EC 3.6.1.5
   CTP + H2O => CDP + H+ + Phosphate  (cytosol)
   Genes: WP_057875877.1

56. Nucleoside triphosphate pyrophosphorylase (gtp), EC 3.6.1.8
   GTP + H2O => GMP + H+ + Diphosphate  (cytosol)
   Genes: WP_057876648.1

57. Ribonucleoside-diphosphate reductase (ADP), EC 1.17.4.1
   ADP + Reduced thioredoxin => DADP + H2O + Oxidized thioredoxin  (cytosol)
   Genes: WP_057875936.1

58. Ribonucleoside-diphosphate reductase (GDP), EC 1.17.4.1
   GDP + Reduced thioredoxin => DGDP + H2O + Oxidized thioredoxin  (cytosol)
   Genes: WP_057875936.1 or (WP_057876361.1 and WP_057876362.1)

59. Deoxyguanylate kinase (dGMP:ATP), EC 2.7.4.8
   ATP + DGMP <=> ADP + DGDP  (cytosol)
   Genes: WP_057875884.1 or WP_057876565.1

60. Nucleoside-diphosphate kinase (ATP:dGDP), EC 2.7.4.6
   ATP + DGDP <=> ADP + DGTP  (cytosol)

61. Nucleoside triphosphate pyrophosphorylase (dgtp), EC 3.6.1.19
   DGTP + H2O => DGMP + H+ + Diphosphate  (cytosol)
   Genes: WP_057876648.1

62. 5'-nucleotidase (dGMP), EC 3.1.3.89
   DGMP + H2O => Deoxyguanosine + Phosphate  (cytosol)
   Genes: WP_057876453.1

63. Ribonucleoside-diphosphate reductase (UDP), EC 1.17.4.1
   Reduced thioredoxin + UDP => DUDP + H2O + Oxidized thioredoxin  (cytosol)
   Genes: WP_057875936.1

64. Ribonucleoside triphosphate reductase  ATP, EC 1.17.4.2
   ATP + Reduced thioredoxin => DATP + H2O + Oxidized thioredoxin  (cytosol)
   Genes: WP_057876297.1

65. Ribonucleoside triphosphate reductase  GTP, EC 1.17.4.2
   GTP + Reduced thioredoxin => DGTP + H2O + Oxidized thioredoxin  (cytosol)
   Genes: WP_057876297.1

66. Ribonucleoside triphosphate reductase  CTP, EC 1.17.4.2
   CTP + Reduced thioredoxin => DCTP + H2O + Oxidized thioredoxin  (cytosol)
   Genes: WP_057876297.1